Osmoregulated periplasmic glucan (OPG) biosynthesis in Yoonia vestfoldensis

Class: Glycan metabolism. Proteins placed by automatic annotation (unreviewed entries).

Other members. Genes: mdoG (LOKVESSMR4R_02662, A0A1Y0EEB1)
